Chorismate biosynthesis in Bifidobacterium mellis

Class: Metabolic intermediate biosynthesis. Proteins placed by automatic annotation (unreviewed entries).

Sub-pathway: chorismate from D-erythrose 4-phosphate and phosphoenolpyruvate
Step 1 of 7: 3-deoxy-7-phosphoheptulonate synthase (EC 2.5.1.54). Genes: JF70_13400 (A0A0F4KW85), JF70_13390 (A0A0F4KXB6)
  D-erythrose 4-phosphate + phosphoenolpyruvate + H2O = 7-phospho-2-dehydro-3-deoxy-D-arabino-heptonate + phosphate [RHEA:14717]
Step 2 of 7: 3-dehydroquinate synthase (EC 4.2.3.4); shikimate kinase (EC 2.7.1.71). Genes: aroK (JF70_08680, A0A0F4KVT2)
  7-phospho-2-dehydro-3-deoxy-D-arabino-heptonate = 3-dehydroquinate + phosphate [RHEA:21968]
  shikimate + ATP = 3-phosphoshikimate + ADP + H(+) [RHEA:13121]
Step 3 of 7: 3-dehydroquinate dehydratase (EC 4.2.1.10). Genes: aroQ (JF70_08670, A0A0F4KU41)
  3-dehydroquinate = 3-dehydroshikimate + H2O [RHEA:21096]
Step 6 of 7: 3-phosphoshikimate 1-carboxyvinyltransferase (EC 2.5.1.19). Genes: aroA (JF70_09080, A0A0F4KVW7)
  3-phosphoshikimate + phosphoenolpyruvate = 5-O-(1-carboxyvinyl)-3-phosphoshikimate + phosphate [RHEA:21256]
Step 7 of 7: chorismate synthase (EC 4.2.3.5). Genes: aroC (JF70_08690, A0A0F4KW00)
  5-O-(1-carboxyvinyl)-3-phosphoshikimate = chorismate + phosphate [RHEA:21020]
